L-methionine biosynthesis via salvage pathway in Aeriscardovia aeriphila

Class: Amino-acid biosynthesis. Proteins placed by automatic annotation (unreviewed entries).

Other members. Genes: AEAE_0823 (A0A261FBC5)
